Organism: Oryza sativa Japonica Group

Receptors in cell-cell communication lists:
C7IXQ3: listed by PlantPhoneDB; from orthologs
C7J409: listed by PlantPhoneDB; from orthologs
C7J9G0: listed by PlantPhoneDB; from orthologs
C7J9K5: listed by PlantPhoneDB; from orthologs
CRK10 (Cysteine-rich receptor-like protein kinase 10): listed by PlantPhoneDB; from orthologs
CRK6 (Cysteine-rich receptor-like protein kinase 6): listed by PlantPhoneDB; from orthologs
Os01g0158600: listed by PlantPhoneDB; from orthologs
Os01g0160200: listed by PlantPhoneDB; from orthologs
Os01g0163000: listed by PlantPhoneDB; from orthologs
Os01g0364100: listed by PlantPhoneDB; from orthologs
Os02g0111600: listed by PlantPhoneDB; from orthologs
Os03g0756300: listed by PlantPhoneDB; from orthologs
Os04g0349700: listed by PlantPhoneDB; from orthologs
Os04g0480500: listed by PlantPhoneDB; from orthologs
Os06g0170100: listed by PlantPhoneDB; from orthologs
Os06g0705200: listed by PlantPhoneDB; from orthologs
Os07g0537000: listed by PlantPhoneDB; from orthologs
Os07g0537500: listed by PlantPhoneDB; from orthologs
Os07g0538200: listed by PlantPhoneDB; from orthologs
Os07g0540100: listed by PlantPhoneDB; from orthologs
Os07g0541000: listed by PlantPhoneDB; from orthologs
Os07g0628700: listed by PlantPhoneDB; from orthologs
Os12g0211500: listed by PlantPhoneDB; from orthologs
Os12g0222900: listed by PlantPhoneDB; from orthologs
Q0J111: listed by PlantPhoneDB; from orthologs
Q0JQH1: listed by PlantPhoneDB; from orthologs
Q0JQY4: listed by PlantPhoneDB; from orthologs
Q2QVT8: listed by PlantPhoneDB; from orthologs
Q5VR20: listed by PlantPhoneDB; from orthologs
Q5VSC1: listed by PlantPhoneDB; from orthologs
Q5Z8A9: listed by PlantPhoneDB; from orthologs
Q5Z8U0: listed by PlantPhoneDB; from orthologs
Q5ZCM3: listed by PlantPhoneDB; from orthologs
Q5ZEK5: listed by PlantPhoneDB; from orthologs
Q6K1S9: listed by PlantPhoneDB; from orthologs
Q6K4J3: listed by PlantPhoneDB; from orthologs
Q6YVV6: listed by PlantPhoneDB; from orthologs
Q6Z8Y6: listed by PlantPhoneDB; from orthologs
Q7X8H4: listed by PlantPhoneDB; from orthologs
Q7XKS4: listed by PlantPhoneDB; from orthologs
Q7XKV8: listed by PlantPhoneDB; from orthologs
Q84S59: listed by PlantPhoneDB; from orthologs
Q84S61: listed by PlantPhoneDB; from orthologs
Q84S63: listed by PlantPhoneDB; from orthologs
Q84S66: listed by PlantPhoneDB; from orthologs
Q84SG9: listed by PlantPhoneDB; from orthologs
Q84SH0: listed by PlantPhoneDB; from orthologs
Q84SH1: listed by PlantPhoneDB; from orthologs
Q8LJN7: listed by PlantPhoneDB; from orthologs
Q9LGK8: listed by PlantPhoneDB; from orthologs
Q9LGL4: listed by PlantPhoneDB; from orthologs
Q9LGN1: listed by PlantPhoneDB; from orthologs

Ligand: Os05g0495900